# Hypertrophic cardiomyopathy - Galeopterus variegatus (Sunda flying lemur)
KEGG pathway gvr05410
Organism: Galeopterus variegatus (Sunda flying lemur) (Eukaryotes > Animals > Mammals > Dermoptera)
Projected from a reference pathway through KEGG orthologs, so not all of it need apply to this organism.
Class: Human Diseases > Cardiovascular disease

Interactions and regulation (reference wiring, genes placed by orthology):
* Key: -> activation, -| inhibition, => induced expression, =| repressed expression, --- binding, -+- dissociation, ..> indirect effect, -/- lost interaction, ... state change.
* LAMA2/LAMA1 --- DAG1
* DAG1 --- DAG1
* ITGB1 group (ITGB1, ITGB3, ITGB4, ITGB5, ITGB6, ITGB7, ITGB8) --- ACTG1/103593038 [ACTB_G1]
* SSPN --- the complex of SGCG/SGCZ + SGCB + SGCA/SGCE
* 103592846 [DTNA] --- the complex of SNTA1/SNTB1 + NOS1
* CAV3 --- NOS1
* TNNC1 --- TNNI3; TNNT2
* TNNT2 --- TNNI3; TPM1 group (TPM1, TPM2, TPM3, TPM4)
* TNNI3 --- 103606831 [ACTC1]
* 103606831 [ACTC1] --- TPM1 group; MYH6/MYH7
* MYH6/MYH7 --- MYL3; MYL2
* MYBPC3 --- MYH6/MYH7

Genes:
* ACE (103589236): angiotensin-converting enzyme [K01283; EC 3.4.15.1]
* TNF (103592383): tumor necrosis factor [K03156]
* CACNA1C (103595029): voltage-dependent L-type calcium channel subunit alpha-1C [K04850]
* 103603077: voltage-dependent calcium channel L type alpha-1D [K04851]
* CACNA1F (103602700): voltage-dependent L-type calcium channel subunit alpha-1F [K04853]
* CACNA1S (103597229): voltage-dependent L-type calcium channel subunit alpha-1S [K04857]
* CACNA2D1 (103586524): voltage-dependent calcium channel subunit alpha-2/delta-1 [K04858]
* CACNA2D2 (103593717): voltage-dependent calcium channel subunit alpha-2/delta-2 [K04859]
* 103603645: voltage-dependent calcium channel alpha-2/delta-3 [K04860]
* CACNA2D4 (103590239): voltage-dependent calcium channel subunit alpha-2/delta-4 [K04861]
* CACNB1 (103591194): voltage-dependent L-type calcium channel subunit beta-1 isoform X1 [K04862]
* CACNB2 (103588190): voltage-dependent L-type calcium channel subunit beta-2 isoform X1 [K04863]
* CACNB3 (103588862): voltage-dependent L-type calcium channel subunit beta-3 isoform X1 [K04864]
* CACNB4 (103585423): voltage-dependent L-type calcium channel subunit beta-4 [K04865]
* CACNG1 (103582054): voltage-dependent calcium channel gamma-1 subunit [K04866]
* CACNG2 (103599709): voltage-dependent calcium channel gamma-2 subunit [K04867]
* CACNG3 (103600501): voltage-dependent calcium channel gamma-3 subunit [K04868]
* 103581745: voltage-dependent calcium channel gamma-4 [K04869]
* 103610657: voltage-dependent calcium channel gamma-4 [K04869]
* CACNG5 (103599846): voltage-dependent calcium channel gamma-5 subunit [K04870]
* CACNG6 (103599661): voltage-dependent calcium channel gamma-6 subunit isoform X1 [K04871]
* CACNG7 (103599662): voltage-dependent calcium channel gamma-7 subunit isoform X1 [K04872]
* CACNG8 (103599668): voltage-dependent calcium channel gamma-8 subunit [K04873]
* RYR2 (103587713): ryanodine receptor 2 isoform X1 [K04962]
* IL6 (103585928): interleukin-6 [K05405]
* IGF1 (103601524): insulin-like growth factor I isoform X1 [K05459]
* LAMA2 (103587254): laminin subunit alpha-2 [K05637]
* LAMA1 (103605977): LOW QUALITY PROTEIN: laminin subunit alpha-1 [K05637]
* ACTG1 (103587384): actin, cytoplasmic 2 [K05692]
* 103593038: actin, cytoplasmic 1 [K05692]
* ITGB1 (103601646): integrin beta-1 [K05719]
* SLC8A1 (103589902): sodium/calcium exchanger 1 [K05849]
* SLC8A3 (103595309): sodium/calcium exchanger 3 [K05849]
* SLC8A2 (103601614): sodium/calcium exchanger 2 [K05849]
* ATP2A3 (103587272): LOW QUALITY PROTEIN: sarcoplasmic/endoplasmic reticulum calcium ATPase 3 [K05853; EC 7.2.2.10]
* ATP2A2 (103588685): LOW QUALITY PROTEIN: sarcoplasmic/endoplasmic reticulum calcium ATPase 2 [K05853; EC 7.2.2.10]
* ATP2A1 (103595592): sarcoplasmic/endoplasmic reticulum calcium ATPase 1 [K05853; EC 7.2.2.10]
* TNNC1 (103590352): troponin C, slow skeletal and cardiac muscles [K05865]
* DAG1 (103589551): dystroglycan [K06265]
* ITGA2B (103606240): integrin alpha-IIb [K06476]
* ITGA1 (103591125): integrin alpha-1 [K06480]
* ITGA2 (103591124): integrin alpha-2 [K06481]
* ITGA3 (103589765): integrin alpha-3 isoform X1 [K06482]
* 103592980: integrin alpha-4-like [K06483]
* ITGA5 (103603577): integrin alpha-5 [K06484]
* 103600955: integrin alpha-6 [K06485]
* ITGAV (103604851): integrin alpha-V [K06487]
* 103606818: integrin alpha-V-like [K06487]
* ITGB3 (103603628): integrin beta-3 [K06493]
* ITGB4 (103585197): integrin beta-4 [K06525]
* ITGA7 (103599053): integrin alpha-7 isoform X1 [K06583]
* ITGA8 (103586296): integrin alpha-8 [K06584]
* ITGA10 (103595867): integrin alpha-10 [K06586]
* 103610734: integrin alpha 11 [K06587]
* ITGB5 (103594431): integrin beta-5 [K06588]
* ITGB6 (103582319): integrin beta-6 [K06589]
* ITGB7 (103592221): integrin beta-7 [K06590]
* ITGB8 (103590521): integrin beta-8 isoform X1 [K06591]
* PRKAA1 (103585844): 5'-AMP-activated protein kinase catalytic subunit alpha-1 [K07198; EC 2.7.11.31]
* PRKAA2 (103603598): 5'-AMP-activated protein kinase catalytic subunit alpha-2 [K07198; EC 2.7.11.31]
* PRKAB1 (103593785): 5'-AMP-activated protein kinase subunit beta-1 isoform X1 [K07199]
* PRKAB2 (103598955): 5'-AMP-activated protein kinase subunit beta-2 [K07199]
* PRKAG1 (103588852): 5'-AMP-activated protein kinase subunit gamma-1 [K07200]
* PRKAG2 (103591557): 5'-AMP-activated protein kinase subunit gamma-2 isoform X1 [K07200]
* PRKAG3 (103600242): 5'-AMP-activated protein kinase subunit gamma-3 [K07200]
* DES (103596778): desmin [K07610]
* TPM3 (103607884): tropomyosin alpha-3 chain isoform X1 [K09290]
* AGT (103605394): angiotensinogen isoform X1 [K09821]
* MYL2 (103605741): LOW QUALITY PROTEIN: myosin regulatory light chain 2, ventricular/cardiac muscle isoform [K10351]
* TPM1 (103599454): tropomyosin alpha-1 chain isoform X1 [K10373]
* TPM2 (103594551): tropomyosin 2 [K10374]
* TPM4 (103603073): tropomyosin 4 [K10375]
* TNNI3 (103594698): troponin I, cardiac muscle [K12044]
* TNNT2 (103590923): troponin T, cardiac muscle [K12045]
* 103606831: actin, alpha cardiac muscle 1-like [K12314]
* SGCG (103599956): gamma-sarcoglycan [K12564]
* SGCA (103589769): alpha-sarcoglycan [K12565]
* SGCB (103602625): beta-sarcoglycan [K12566]
* TTN (103585939): titin [K12567; EC 2.7.11.1]
* MYBPC3 (103592090): myosin-binding protein C, cardiac-type [K12568]
* 103610416: emerin-like [K12569]
* LMNA (103588864): lamin [K12641]
* MYL3 (103591235): myosin light chain 3 [K12749]
* CAV3 (103610798): caveolin-3 [K12959]
* NOS1 (103593457): nitric oxide synthase, brain [K13240; EC 1.14.13.39]
* 103599185: transforming growth factor beta-1 [K13375]
* 103599191: transforming growth factor beta-1 [K13375]
* TGFB2 (103604625): transforming growth factor beta-2 isoform X1 [K13376]
* TGFB3 (103585960): transforming growth factor beta-3 [K13377]
* EDN1 (103608229): endothelin-1 [K16366]
* MYH6 (103585584): myosin heavy chain 6/7 [K17751]
* MYH7 (103585585): myosin heavy chain 6/7 [K17751]
* SSPN (103597272): sarcospan [K22194]
* SNTA1 (103586857): alpha-syntrophin [K24063]
* SNTB1 (103596072): beta-syntrophin [K24064]
* 103592846: dystrobrevin alpha [K26998]
* SGCE (103589636): epsilon-sarcoglycan [K27061]
* SGCZ (103596505): zeta-sarcoglycan [K27062]
